Leukotriene B4 biosynthesis in Vespula germanica

Class: Lipid metabolism. Proteins placed by automatic annotation (unreviewed entries).

Member: leukotriene-A4 hydrolase (EC 3.3.2.6). Genes: HZH68_000091 (A0A834U5P5)
  leukotriene A4 + H2O = leukotriene B4 [RHEA:22324]
